A KEGG organism pathway
Organism: Geobacillus lituanicus (Prokaryotes > Bacteria > Bacilli > Geobacillus)
The steps and any description are KEGG's general ones. This genome's genes are matched to them by orthology.

Reaction sequence 1:
1) GTP => Formamidopyrimidine nucleoside triphosphate. GTP + H2O <=> Formamidopyrimidine nucleoside triphosphate (R00428, EC 3.5.4.16). Catalysed by GTP cyclohydrolase IA: GLN3_03995.
2) Formamidopyrimidine nucleoside triphosphate => 2,5-Diaminopyrimidine nucleoside triphosphate. Formamidopyrimidine nucleoside triphosphate + H2O <=> 2,5-Diaminopyrimidine nucleoside triphosphate + Formate (R05046, EC 3.5.4.16). Catalysed by GTP cyclohydrolase IA: GLN3_03995.
3) 2,5-Diaminopyrimidine nucleoside triphosphate <=> 2,5-Diamino-6-(5'-triphosphoryl-3',4'-trihydroxy-2'-oxopentyl)-amino-4-oxopyrimidine (R05048, EC 3.5.4.16). Catalysed by GTP cyclohydrolase IA: GLN3_03995.
4) 2,5-Diamino-6-(5'-triphosphoryl-3',4'-trihydroxy-2'-oxopentyl)-amino-4-oxopyrimidine => 7,8-Dihydroneopterin 3'-triphosphate. 7,8-Dihydroneopterin 3'-triphosphate + H2O <=> 2,5-Diamino-6-(5'-triphosphoryl-3',4'-trihydroxy-2'-oxopentyl)-amino-4-oxopyrimidine (R04639, EC 3.5.4.16). Catalysed by GTP cyclohydrolase IA: GLN3_03995.
5) 7,8-Dihydroneopterin 3'-triphosphate => 6-Carboxy-5,6,7,8-tetrahydropterin. 7,8-Dihydroneopterin 3'-triphosphate + H2O <=> 6-Carboxy-5,6,7,8-tetrahydropterin + Acetaldehyde + Triphosphate (R09959, EC 4.1.2.50). Catalysed by 6-pyruvoyltetrahydropterin/6-carboxytetrahydropterin synthase: GLN3_15180.
6) 6-Carboxy-5,6,7,8-tetrahydropterin => 7-Carboxy-7-carbaguanine. 6-Carboxy-5,6,7,8-tetrahydropterin <=> 7-Carboxy-7-carbaguanine + Ammonia (R10002, EC 4.3.99.3). Catalysed by 7-carboxy-7-deazaguanine synthase: GLN3_15185.
7) 7-Carboxy-7-carbaguanine => 7-Cyano-7-carbaguanine. 2 ATP + Ammonia + 7-Carboxy-7-carbaguanine <=> 2 AMP + 2 Diphosphate + 7-Cyano-7-carbaguanine (R09978, EC 6.3.4.20). Catalysed by 7-cyano-7-deazaguanine synthase: GLN3_15175.
8) 7-Cyano-7-carbaguanine => 7-Aminomethyl-7-carbaguanine. 7-Aminomethyl-7-carbaguanine + 2 NADP+ <=> 7-Cyano-7-carbaguanine + 2 NADPH + 2 H+ (R07605, EC 1.7.1.13). Catalysed by 7-cyano-7-deazaguanine reductase: GLN3_15190.

Reaction sequence 2:
1) GTP => (8S)-3',8-Cyclo-7,8-dihydroguanosine 5'-triphosphate. GTP + S-Adenosyl-L-methionine + Reduced acceptor <=> (8S)-3',8-Cyclo-7,8-dihydroguanosine 5'-triphosphate + 5'-Deoxyadenosine + L-Methionine + Acceptor (R09394, EC 4.1.99.22). Catalysed by GTP 3',8-cyclase: GLN3_14080.
2) (8S)-3',8-Cyclo-7,8-dihydroguanosine 5'-triphosphate => Precursor Z. (8S)-3',8-Cyclo-7,8-dihydroguanosine 5'-triphosphate + H2O <=> Precursor Z + Diphosphate (R11372, EC 4.6.1.17). Catalysed by cyclic pyranopterin monophosphate synthase: GLN3_11645.
3) Precursor Z => Molybdopterin. Precursor Z + 2 Thiocarboxy-[sulfur-carrier protein] <=> Molybdopterin + 2 Sulfur-carrier protein (R09395, EC 2.8.1.12). Catalysed by molybdopterin synthase catalytic subunit: GLN3_14105.
4) Molybdopterin => Adenylated molybdopterin. ATP + Molybdopterin <=> Diphosphate + Adenylated molybdopterin (R09726, EC 2.7.7.75). Catalysed by molybdopterin adenylyltransferase: GLN3_06625.
5) Adenylated molybdopterin => Molybdoenzyme molybdenum cofactor. Adenylated molybdopterin + Molybdate <=> Molybdoenzyme molybdenum cofactor + AMP + H2O (R09735, EC 2.10.1.1). Catalysed by molybdopterin molybdotransferase: GLN3_14095.

Reaction sequence 3 (genes listed for only part of it):
1) GTP => Formamidopyrimidine nucleoside triphosphate. Reaction R00428 (GLN3_03995), as in step 1 of reaction sequence 1.
2) Formamidopyrimidine nucleoside triphosphate => 2,5-Diaminopyrimidine nucleoside triphosphate. Reaction R05046 (GLN3_03995), as in step 2 of reaction sequence 1.
3) 2,5-Diaminopyrimidine nucleoside triphosphate => 2,5-Diamino-6-(5'-triphosphoryl-3',4'-trihydroxy-2'-oxopentyl)-amino-4-oxopyrimidine. Reaction R05048 (GLN3_03995), as in step 3 of reaction sequence 1.
4) 2,5-Diamino-6-(5'-triphosphoryl-3',4'-trihydroxy-2'-oxopentyl)-amino-4-oxopyrimidine => 7,8-Dihydroneopterin 3'-triphosphate. Reaction R04639 (GLN3_03995), as in step 4 of reaction sequence 1.
5) 7,8-Dihydroneopterin 3'-triphosphate => Dihydroneopterin phosphate. Reaction R04638. No gene is listed for this step.
6) Dihydroneopterin phosphate => 7,8-Dihydroneopterin. Reaction R04621. No gene is listed for this step.
7) 7,8-Dihydroneopterin => 6-(Hydroxymethyl)-7,8-dihydropterin. 7,8-Dihydroneopterin <=> Glycolaldehyde + 6-(Hydroxymethyl)-7,8-dihydropterin (R03504, EC 4.1.2.25). Catalysed by 7,8-dihydroneopterin aldolase/epimerase/oxygenase: GLN3_10590.
8) 6-(Hydroxymethyl)-7,8-dihydropterin => 6-Hydroxymethyl-7,8-dihydropterin diphosphate. ATP + 6-(Hydroxymethyl)-7,8-dihydropterin <=> AMP + 6-Hydroxymethyl-7,8-dihydropterin diphosphate (R03503, EC 2.7.6.3). Catalysed by 2-amino-4-hydroxy-6-hydroxymethyldihydropteridine diphosphokinase: GLN3_10595.
9) From the product of step 7: 6-(Hydroxymethyl)-7,8-dihydropterin => Dihydropteroate. 6-(Hydroxymethyl)-7,8-dihydropterin + 4-Aminobenzoate <=> Dihydropteroate + H2O (R03066, EC 2.5.1.15). Catalysed by dihydropteroate synthase: GLN3_10585.
10) From the product of step 8: 6-Hydroxymethyl-7,8-dihydropterin diphosphate => Dihydropteroate. 6-Hydroxymethyl-7,8-dihydropterin diphosphate + 4-Aminobenzoate <=> Diphosphate + Dihydropteroate (R03067, EC 2.5.1.15). Catalysed by dihydropteroate synthase: GLN3_10585.
11) Dihydropteroate => Dihydrofolate. ATP + Dihydropteroate + L-Glutamate <=> ADP + Orthophosphate + Dihydrofolate (R02237, EC 6.3.2.12, 6.3.2.17). Catalysed by dihydrofolate synthase / folylpolyglutamate synthase: GLN3_06040.
12) Dihydrofolate <=> Tetrahydrofolate. Tetrahydrofolate + NAD+ <=> Dihydrofolate + NADH + H+ (R00936, EC 1.5.1.3). Catalysed by dihydrofolate reductase: GLN3_02180. Alternatively: Tetrahydrofolate + NADP+ <=> Dihydrofolate + NADPH + H+ (R00939, EC 1.5.1.3). Catalysed by dihydrofolate reductase: GLN3_02180.

Further reactions:
- GTP => 2,5-Diamino-6-(5-phospho-D-ribosylamino)pyrimidin-4(3H)-one. GTP + 4 H2O <=> Formate + 2,5-Diamino-6-(5-phospho-D-ribosylamino)pyrimidin-4(3H)-one + 2 Orthophosphate (R00425, EC 3.5.4.25). Catalysed by 3,4-dihydroxy 2-butanone 4-phosphate synthase / GTP cyclohydrolase II: GLN3_04380.
- 7,8-Dihydroneopterin 3'-triphosphate => 6-Pyruvoyltetrahydropterin. 7,8-Dihydroneopterin 3'-triphosphate <=> 6-Pyruvoyltetrahydropterin + Triphosphate (R04286, EC 4.2.3.12). Catalysed by 6-pyruvoyltetrahydropterin/6-carboxytetrahydropterin synthase: GLN3_15180.
- 7,8-Dihydroneopterin => 7,8-Dihydroxanthopterin. 7,8-Dihydroneopterin + Oxygen <=> 7,8-Dihydroxanthopterin + Formate + Glycolaldehyde (R11037, EC 1.13.11.81). Catalysed by 7,8-dihydroneopterin aldolase/epimerase/oxygenase: GLN3_10590.
- 7,8-Dihydroneopterin <=> 7,8-Dihydromonapterin (R11073, EC 5.1.99.8). Catalysed by 7,8-dihydroneopterin aldolase/epimerase/oxygenase: GLN3_10590.
- Dihydrofolate <=> Folate. Dihydrofolate + NAD+ <=> Folate + NADH + H+ (R02235, EC 1.5.1.3). Catalysed by dihydrofolate reductase: GLN3_02180.
- Folate => Tetrahydrofolate. Tetrahydrofolate + 2 NAD+ <=> Folate + 2 NADH + 2 H+ (R00937, EC 1.5.1.3). Catalysed by dihydrofolate reductase: GLN3_02180.
- Tetrahydrofolate <=> THF-L-glutamate. ATP + Tetrahydrofolate + L-Glutamate <=> ADP + Orthophosphate + THF-L-glutamate (R00942, EC 6.3.2.17). Catalysed by dihydrofolate synthase / folylpolyglutamate synthase: GLN3_06040.
- Folate => Tetrahydrofolate. Tetrahydrofolate + 2 NADP+ <=> Folate + 2 NADPH + 2 H+ (R00940, EC 1.5.1.3). Catalysed by dihydrofolate reductase: GLN3_02180.
- Dihydrofolate <=> Folate. Dihydrofolate + NADP+ <=> Folate + NADPH + H+ (R02236, EC 1.5.1.3). Catalysed by dihydrofolate reductase: GLN3_02180.
- 4a-Hydroxytetrahydrobiopterin => Dihydrobiopterin. 4a-Hydroxytetrahydrobiopterin <=> Dihydrobiopterin + H2O (R04734, EC 4.2.1.96). Catalysed by 4a-hydroxytetrahydrobiopterin dehydratase: GLN3_02955.
- 7,8-Dihydrobiopterin => Tetrahydrobiopterin. Tetrahydrobiopterin + NADP+ <=> 7,8-Dihydrobiopterin + NADPH + H+ (R11765, EC 1.5.1.3). Catalysed by dihydrofolate reductase: GLN3_02180.
- Molybdoenzyme molybdenum cofactor => Guanylyl molybdenum cofactor. Molybdoenzyme molybdenum cofactor + GTP <=> Guanylyl molybdenum cofactor + Diphosphate (R11581, EC 2.7.7.77). Catalysed by molybdenum cofactor guanylyltransferase: GLN3_14010.
- Molybdoenzyme molybdenum cofactor => Cytidylyl molybdenum cofactor. Molybdoenzyme molybdenum cofactor + CTP <=> Cytidylyl molybdenum cofactor + Diphosphate (R11582, EC 2.7.7.76). Catalysed by molybdenum cofactor cytidylyltransferase: GLN3_12385.
- 4-Amino-4-deoxychorismate => 4-Aminobenzoate. 4-Amino-4-deoxychorismate <=> 4-Aminobenzoate + Pyruvate (R05553, EC 4.1.3.38). Catalysed by 4-amino-4-deoxychorismate lyase: GLN3_10580.
- Chorismate => 4-Amino-4-deoxychorismate. Chorismate + 2 L-Glutamine + H2O <=> 4-Amino-4-deoxychorismate + 2 L-Glutamate + Ammonia (R12939, EC 2.6.1.123). Catalysed by 4-amino-4-deoxychorismate synthase (2-amino-4-deoxychorismate-forming) component II: GLN3_10575; 4-amino-4-deoxychorismate synthase (2-amino-4-deoxychorismate-forming) component I: GLN3_10570.
- THF-polyglutamate <=> THF-polyglutamate. ATP + THF-polyglutamate(n) + L-Glutamate <=> ADP + Orthophosphate + THF-polyglutamate(n+1) (R04241, EC 6.3.2.17). Catalysed by dihydrofolate synthase / folylpolyglutamate synthase: GLN3_06040.

The pathway described above: Folate biosynthesis - Geobacillus lituanicus
KEGG pathway gli00790
Class: Metabolism > Metabolism of cofactors and vitamins

Modules complete in this genome:
- Molybdenum cofactor biosynthesis, GTP => molybdenum cofactor (M00880)
- PreQ1 biosynthesis, GTP => 7-Aminomethyl-7-deazaguanine (M00988)
